Chorismate biosynthesis in Glaesserella parasuis

Class: Metabolic intermediate biosynthesis. Proteins placed by automatic annotation (unreviewed entries).

Sub-pathway: chorismate from D-erythrose 4-phosphate and phosphoenolpyruvate
Step 6 of 7: 3-phosphoshikimate 1-carboxyvinyltransferase (EC 2.5.1.19). Genes: aroA (Q5U8W0)
  3-phosphoshikimate + phosphoenolpyruvate = 5-O-(1-carboxyvinyl)-3-phosphoshikimate + phosphate [RHEA:21256]
